A KEGG organism pathway
Organism: Sphingomonas abietis (Prokaryotes > Bacteria > Alphaproteobacteria > Sphingomonas)
Genes are placed on KEGG's reference pathway by orthology. The organism may not use every step.

Genes:
* PBT88_01555: tRNA-Met [K14230]
* PBT88_08365: tRNA-Met [K14230]
* PBT88_09240: tRNA-Met [K14230]
* PBT88_12340: tRNA-Ile [K14230]
* PBT88_19715: tRNA-Met [K14230]
* dnaK (PBT88_12095): molecular chaperone DnaK [K04043]
* groL (PBT88_05385): chaperonin GroEL [K04077; EC 5.6.1.7]

Name of this pathway: Integrated stress response (ISR) signaling pathway - Sphingomonas abietis
KEGG pathway sabi04156
Class: Cellular Processes > Cell growth and death
